Purine salvage in Protaetiibacter intestinalis 2DFWR-13

Genome GCF_003627075.1 (Actinomycetota); 4 of 5 orthologous groups present.

- XapA, Purine nucleoside phosphorylase (COG0005; EC 2.4.2.1): D7I47_RS08610 (WP_120762658.1, 275 aa)
  (1) a purine D-ribonucleoside + phosphate = a purine nucleobase + alpha-D-ribose 1-phosphate. (2) a purine 2'-deoxy-D-ribonucleoside + phosphate = a purine nucleobase + 2-deoxy-alpha-D-ribose 1-phosphate
- Apt, Adenine/guanine phosphoribosyltransferases (COG0503; EC 2.4.2.7): D7I47_RS14345 (WP_120763682.1, 174 aa)
  AMP + diphosphate = 5-phospho-alpha-D-ribose 1-diphosphate + adenine
- HptA, Hypoxanthine-guanine phosphoribosyltransferase (COG0634; EC 2.4.2.8): D7I47_RS04995 (WP_120762024.1, 183 aa)
  IMP + diphosphate = hypoxanthine + 5-phospho-alpha-D-ribose 1-diphosphate
- Hpt1, Hypoxanthine phosphoribosyltransferase (COG2236; EC  2.4.2.8;EC 2.4.2.22): D7I47_RS11170 (WP_120763122.1, 166 aa)
  IMP + diphosphate = hypoxanthine + 5-phospho-alpha-D-ribose 1-diphosphate; XMP + diphosphate = xanthine + 5-phospho-alpha-D-ribose 1-diphosphate
Not found in this genome: DeoD (COG0813)
